One subsystem of EMBL GEMs Mucinivorans hirudinis, a genome-scale metabolic model of Mucinivorans hirudinis: 12 reactions and 13 genes.
The model file names no subsystems; reactions are grouped by the subsystem or pathway that their identifiers have in BiGG, VMH, KEGG or MetaCyc, so a group may be only a fragment of its pathway.

reaction | equation | compartment | EC | gene rule | PMID
Aspartate kinase | L-Aspartate + ATP <=> 4-Phospho-L-aspartate + ADP | cytosol | 2.7.2.4 | WP_038654131.1 or WP_038654746.1 | -
Aspartate-semialdehyde dehydrogenase | L-Aspartate 4-semialdehyde + NADP+ + Phosphate <=> 4-Phospho-L-aspartate + H+ + NADPH | cytosol | 1.2.1.11 | WP_038653915.1 | -
L-allo-threonine dehydrogenase | L-Allo-threonine + NADP+ <=> L-2-Amino-3-oxobutanoate + H+ + NADPH | cytosol | 1.1.1.381 | WP_038652889.1 or WP_038653475.1 | -
Homoserine dehydrogenase (NADPH) | L-Homoserine + NADP+ <=> L-Aspartate 4-semialdehyde + H+ + NADPH | cytosol | 1.1.1.3 | WP_038654746.1 | -
Dihydrodipicolinate synthase | L-Aspartate 4-semialdehyde + Pyruvate => 2,3-Dihydrodipicolinate + H+ + 2 H2O | cytosol | - | WP_038653478.1 | -
Dihydrodipicolinate reductase (NADPH) | 2,3-Dihydrodipicolinate + H+ + NADPH => NADP+ + 2,3,4,5-Tetrahydrodipicolinate | cytosol | 1.3.1.26 | WP_038654212.1 | -
Tetrahydrodipicolinate succinylase | H2O + Succinyl-CoA + 2,3,4,5-Tetrahydrodipicolinate => CoA + N-Succinyl-2-L-amino-6-oxoheptanedioate | cytosol | 2.3.1.117 | WP_038655622.1 or WP_051730972.1 | -
Succinyldiaminopimelate transaminase | 2-Oxoglutarate + N-Succinyl-LL-2,6-diaminoheptanedioate <=> L-Glutamate + N-Succinyl-2-L-amino-6-oxoheptanedioate | cytosol | 2.6.1.17 | - | -
Succinyl-diaminopimelate desuccinylase | H2O + N-Succinyl-LL-2,6-diaminoheptanedioate => LL-2,6-Diaminoheptanedioate + Succinate | cytosol | 3.5.1.18 | WP_038656978.1 | -
Diaminopimelate epimerase | LL-2,6-Diaminoheptanedioate <=> Meso-2,6-Diaminoheptanedioate | cytosol | 5.1.1.7 | WP_038652250.1 | -
Diaminopimelate decarboxylase | Meso-2,6-Diaminoheptanedioate + H+ => CO2 + L-Lysine | cytosol | 4.1.1.20 | WP_051731027.1 | -
Threonine synthase | H2O + O-Phospho-L-homoserine => Phosphate + L-Threonine | cytosol | 4.2.3.1 | WP_051731079.1 | -

Subsystem: Threonine and Lysine Metabolism